MapMan bin: Cell cycle organisation > cytokinesis > preprophase microtubule organization > TON1-TRM-PP2A (TTP) preprophase band formation complex > scaffolding component PP2A-phosphatase
Species: Oryza brachyantha
Database: MapMan bin assignment (PLAZA 5.0)
Identifier: 13.4.1.2.4
Parent bin: Cell cycle organisation > cytokinesis > preprophase microtubule organization > TON1-TRM-PP2A (TTP) preprophase band formation complex

Genes assigned to this bin (2):
- LOC102708461 (serine/threonine-protein phosphatase 2A 65 kDa regulatory subunit A)
- OB11G18560
